Glycolysis/gluconeogenesis in Mediterraneibacter massiliensis DSM 100837
Subsystem of AGORA2 Mediterraneibacter massiliensis DSM 100837, a genome-scale metabolic model of Mediterraneibacter massiliensis DSM 100837, version 2.01. It holds 36 reactions and 35 genes.
Reactions are grouped by the subsystem they have in other AGORA2 strains.

reaction | equation | compartment | EC | gene rule | PMID
6-phospho-beta-glucosidase | H2O + Salicin 6-phosphate => 2-(Hydroxymethyl)phenol + D-Glucose 6-phosphate | cytoplasm | 3.2.1.86 | BN3282_RS01340 or BN3282_RS04975 | -
Glucose-6-Phosphate Isomerase | D-Glucose 6-phosphate <=> D-Fructose 6-phosphate | cytoplasm | 5.3.1.9 | BN3282_RS05130 | -
beta-D-Glucose 6-phosphate ketol-isomerase | beta-D-glucose 6-phosphate <=> D-Fructose 6-phosphate | cytoplasm | 5.3.1.9 | BN3282_RS05130 | -
Phosphofructokinase | ATP + D-Fructose 6-phosphate => ADP + D-Fructose 1,6-bisphosphate + H+ | cytoplasm | 2.7.1.11 | BN3282_RS05150 or BN3282_RS01990 or BN3282_RS07555 or BN3282_RS07780 | -
Fructose-Bisphosphate Aldolase | D-Fructose 1,6-bisphosphate <=> Dihydroxyacetone phosphate + Glyceraldehyde 3-phosphate | cytoplasm | 4.1.2.13 | BN3282_RS03400 or BN3282_RS01590 | -
Triose-Phosphate Isomerase | Dihydroxyacetone phosphate <=> Glyceraldehyde 3-phosphate | cytoplasm | 5.3.1.1 | BN3282_RS11320 | -
Glyceraldehyde-3-Phosphate Dehydrogenase | Glyceraldehyde 3-phosphate + NAD+ + phosphate <=> 3-Phospho-D-glyceroyl phosphate + H+ + NADH | cytoplasm | 1.2.1.12, 1.2.1.59 | BN3282_RS11310 | -
Acylphosphatase | 3-Phospho-D-glyceroyl phosphate + H2O => 3-Phospho-D-glycerate + H+ + phosphate | cytoplasm | 3.6.1.7 | BN3282_RS02995 or BN3282_RS06295 | -
Phosphoglycerate Kinase | 3-Phospho-D-glycerate + ATP <=> 3-Phospho-D-glyceroyl phosphate + ADP | cytoplasm | 2.7.2.3 | BN3282_RS11315 | -
Phosphoglycerate Mutase | D-Glycerate 2-phosphate <=> 3-Phospho-D-glycerate | cytoplasm | 5.4.2.1, 5.4.2.11, 5.4.2.12 | BN3282_RS11065 or BN3282_RS11330 | -
Fructose-Bisphosphatase | D-Fructose 1,6-bisphosphate + H2O => D-Fructose 6-phosphate + phosphate | cytoplasm | 3.1.3.11 | BN3282_RS13760 | -
Phosphoglucomutase | D-Glucose 1-phosphate <=> D-Glucose 6-phosphate | cytoplasm | 5.4.2.2, 5.4.2.5, 5.4.2.8 | - | -
Salicin 6 phosphate glucohydrolase | H2O + Salicin 6-phosphate => 2-(Hydroxymethyl)phenol + beta-D-glucose 6-phosphate | cytoplasm | 3.2.1.86 | BN3282_RS04975 or BN3282_RS01340 | -
phosphoglucomutase | beta D-Glucose 1-phosphate <=> beta-D-glucose 6-phosphate | cytoplasm | 5.4.2.2 | BN3282_RS07480 | -
Arbutin 6-phosphate glucohydrolase | Arbutin 6-phosphate + H2O => D-Glucose 6-phosphate + Hydroquinone | cytoplasm | 3.2.1.86 | BN3282_RS04975 or BN3282_RS01340 | -
Arbutin 6-phosphate glucohydrolase | Arbutin 6-phosphate + H2O => beta-D-glucose 6-phosphate + Hydroquinone | cytoplasm | 3.2.1.86 | BN3282_RS04975 or BN3282_RS01340 | -
alcohol dehydrogenase (ethanol) | Ethanol + NAD+ <=> Acetaldehyde + H+ + NADH | cytoplasm | 1.1.1.1, 1.1.1.71 | BN3282_RS06025 or BN3282_RS07440 | -
Aldehyde Dehydrogenase (Acetaldehyde, NAD) | Acetaldehyde + H2O + NAD+ => Acetate + 2 H+ + NADH | cytoplasm | 1.2.1.3, 1.2.1.5 | BN3282_RS02300 | -
Acetate:CoA ligase (ADP-forming) | Acetate + ATP + CoA => Acetyl-CoA + ADP + phosphate | cytoplasm | 6.2.1.13 | BN3282_RS09035 | -
6-phospho-beta-glucosidase | 6-Phospho-beta-D-glucosyl-(1,4)-D-glucose + H2O => D-Glucose 6-phosphate + D-glucose | cytoplasm | 3.2.1.86 | BN3282_RS04975 or BN3282_RS01340 | -
aldose 1-epimerase (glucose), reversible | beta D-glucose <=> D-glucose | cytoplasm | 5.1.3.3 | BN3282_RS10395 | -
Hexokinase (D-Glucose:ATP) | ATP + D-glucose => ADP + D-Glucose 6-phosphate + H+ | cytoplasm | 2.7.1.1, 2.7.1.2 | BN3282_RS13800 | -
Enolase | D-Glycerate 2-phosphate <=> H2O + Phosphoenolpyruvate | cytoplasm | 4.2.1.11 | BN3282_RS13705 or BN3282_RS09195 or BN3282_RS02405 | -
Pyruvate Kinase | ADP + H+ + Phosphoenolpyruvate => ATP + Pyruvate | cytoplasm | 2.7.1.40 | BN3282_RS11360 | -
L-Lactate Dehydrogenase | L-lactate + NAD+ <=> H+ + NADH + Pyruvate | cytoplasm | 1.1.1.27 | BN3282_RS13620 | -
Pyruvate,phosphate dikinase. | ATP + phosphate + Pyruvate => AMP + H+ + Phosphoenolpyruvate + Diphosphate | cytoplasm | 2.7.9.1 | BN3282_RS00735 | -
GTP:Pyruvate O2-Phosphotransferase | GDP + H+ + Phosphoenolpyruvate => GTP + Pyruvate | cytoplasm | 2.7.1.40 | BN3282_RS11360 | -
CTP:Pyruvate O2-Phosphotransferase | CDP + H+ + Phosphoenolpyruvate => CTP + Pyruvate | cytoplasm | 2.7.1.40 | BN3282_RS11360 | -
UTP:Pyruvate O2-Phosphotransferase | H+ + Phosphoenolpyruvate + UDP => Pyruvate + UTP | cytoplasm | 2.7.1.40 | BN3282_RS11360 | -
DATP:Pyruvate O2-Phosphotransferase | dADP + H+ + Phosphoenolpyruvate => dATP + Pyruvate | cytoplasm | 2.7.1.40 | BN3282_RS11360 | -
DATP:Pyruvate O2-Phosphotransferase | dGDP + H+ + Phosphoenolpyruvate => dGTP + Pyruvate | cytoplasm | 2.7.1.40 | BN3282_RS11360 | -
fructose-1-phosphate kinase | ATP + D-Fructose 1-phosphate => ADP + D-Fructose 1,6-bisphosphate + H+ | cytoplasm | 2.7.1.56 | BN3282_RS14125 or BN3282_RS11210 | -
glucose-1-phosphate adenylyltransferase | ATP + D-Glucose 1-phosphate + H+ => ADP alpha-D-glucoside(2-) + Diphosphate | cytoplasm | 2.7.7.27 | BN3282_RS03625 or BN3282_RS03630 | -
pyruvate dehydrogenase (dihydrolipoamide dehydrogenase) | dihydrolipoamide + NAD+ => H+ + lipoamide + NADH | cytoplasm | 1.8.1.4 | BN3282_RS03030 | -
Phosphofructokinase | ATP + D-Tagatose 6-phosphate => ADP + H+ + D-Tagatose 1,6-biphosphate | cytoplasm | 2.7.1.11 | BN3282_RS07780 or BN3282_RS07555 or BN3282_RS01990 or BN3282_RS05150 | -
D-Glyceraldehyde:NAD+ Oxidoreductase Ec:1.2.1.3 | D-Glyceraldehyde + H2O + NAD+ <=> D-glycerate + 2 H+ + NADH | cytoplasm | 1.2.1.3 | BN3282_RS02300 | -